Organism: Cupidesulfovibrio liaohensis KPS, genome GCF_031326125.1 (Thermodesulfobacteriota); 9 of 9 orthologous groups of one pathway present.

- LpxA, Acyl-[acyl carrier protein]--UDP-N-acetylglucosamine O-acyltransferase (COG1043; EC 2.3.1.129): KPS_RS17240 (WP_309541345.1, 266 aa)
  a (3R)-hydroxyacyl-[ACP] + UDP-N-acetyl-alpha-D-glucosamine = a UDP-3-O-[(3R)-3-hydroxyacyl]-N-acetyl-alpha-D-glucosamine + holo-[ACP]
- LpxC, UDP-3-O-acyl-N-acetylglucosamine deacetylase (COG0774; EC 3.5.1.108): KPS_RS08625 (WP_309542911.1, 316 aa)
  a UDP-3-O-[(3R)-3-hydroxyacyl]-N-acetyl-alpha-D-glucosamine + H2O = a UDP-3-O-[(3R)-3-hydroxyacyl]-alpha-D-glucosamine + acetate
- LpxD, UDP-3-O-[3-hydroxymyristoyl] glucosamine N-acyltransferase (COG1044; EC 2.3.1.191): KPS_RS17230 (WP_309541344.1, 343 aa)
  a UDP-3-O-[(3R)-3-hydroxyacyl]-alpha-D-glucosamine + a (3R)-hydroxyacyl-[ACP] = a UDP-2-N,3-O-bis[(3R)-3-hydroxyacyl]-alpha-D-glucosamine + holo-[ACP] + H(+)
- LpxB, Lipid A disaccharide synthetase (COG0763; EC 2.4.1.182): KPS_RS00805 (WP_309541633.1, 417 aa)
  a lipid X + a UDP-2-N,3-O-bis[(3R)-3-hydroxyacyl]-alpha-D-glucosamine = a lipid A disaccharide + UDP + H(+)
- LpxK, Tetraacyldisaccharide-1-P 4'-kinase (Lipid A 4'-kinase) (COG1663; EC 2.7.1.130): KPS_RS05605 (WP_309542421.1, 372 aa)
  a lipid A disaccharide + ATP = a lipid IVA + ADP + H(+)
- KdsA, 3-deoxy-D-manno-octulosonic acid (KDO) 8-phosphate synthase (COG2877; EC 2.5.1.55): KPS_RS02745 (WP_309543041.1, 270 aa)
  D-arabinose 5-phosphate + phosphoenolpyruvate + H2O = 3-deoxy-alpha-D-manno-2-octulosonate-8-phosphate + phosphate
- KdsB, CMP-2-keto-3-deoxyoctulosonic acid synthetase (COG1212; EC 2.7.7.38): KPS_RS10735 (WP_309540267.1, 256 aa), KPS_RS14055 (WP_309540820.1, 268 aa)
  3-deoxy-alpha-D-manno-oct-2-ulosonate + CTP = CMP-3-deoxy-beta-D-manno-octulosonate + diphosphate
- KdtA, 3-deoxy-D-manno-octulosonic-acid transferase (COG1519; EC 2.4.99.12;EC 2.4.99.13): KPS_RS13210 (WP_309540678.1, 364 aa)
  a lipid IVA + CMP-3-deoxy-beta-D-manno-octulosonate = an alpha-Kdo-(2->6)-lipid IVA + CMP + H(+); an alpha-Kdo-(2->6)-lipid IVA + CMP-3-deoxy-beta-D-manno-octulosonate = an alpha-Kdo-(2->4)-alpha-Kdo-(2->6)-lipid IVA + CMP + H(+)
- LpxP, Palmitoleoyl-ACP: Kdo2-lipid-IV acyltransferase (COG1560; EC 2.3.1.242): KPS_RS02335 (WP_309541874.1, 320 aa)
  (9Z)-hexadecenoyl-[ACP] + alpha-Kdo-(2->4)-alpha-Kdo-(2->6)-lipid IVA (E. coli) = (9Z)-hexadecenoyl-(Kdo)2-lipid IVA (E. coli) + holo-[ACP]

Pathway or system: Lipid A biosynthesis.
